Organism: Duganella guangzhouensis. Proteins placed by automatic annotation (unreviewed entries).

Sub-pathway: UDP from UMP (UMPK route)
Step 1 of 1: UMP kinase (EC 2.7.4.22). Genes: pyrH (GJ699_08475, A0A6I2KZV3)
  UMP + ATP = UDP + ADP [RHEA:24400]

Sub-pathway: CTP from UDP
Step 2 of 2: CTP synthase (glutamine hydrolyzing) (EC 6.3.4.2). Genes: pyrG (GJ699_05600, A0A6I2KVC1)
  UTP + L-glutamine + ATP + H2O = CTP + L-glutamate + ADP + phosphate + 2 H(+) [RHEA:26426]
  L-glutamine + H2O = L-glutamate + NH4(+) [RHEA:15889]
  UTP + NH4(+) + ATP = CTP + ADP + phosphate + 2 H(+) [RHEA:16597]

Pathway: CTP biosynthesis via de novo pathway (pyrimidine metabolism) in Duganella guangzhouensis.
